GDP-L-galactose biosynthesis

Organism: Chlamydomonas reinhardtii
Source: ChlamyCyc 9.0 (computationally predicted pathway/genome database)

Steps:
1. GDP-α-D-mannose <=> GDP-β-L-galactose (EC 5.1.3.18; RXN-1882)
   enzyme: GDP-D-mannose:GDP-L-gulose epimerase, encoded by Cre01.g019250; evidence: computational
2. GDP-α-D-mannose <=> GDP-β-L-gulose (EC 5.1.3; RXN-7771)
   enzyme: Cre01.g019250, encoded by Cre01.g019250; evidence: computational

Genes (1): Cre01.g019250

Identifier: PWY-5115
Pathway class: GDP-sugar Biosynthesis
Linked pathways: GDP-α-D-mannose -> GDP-mannose biosynthesis; GDP-β-L-galactose -> L-ascorbate biosynthesis I (L-galactose pathway)
Evidence: computational

Summary:
Supporting evidence for this pathway in Chlamydomonas reinhardtii: This pathway is on the list of Common Viridiplantae Pathways (CVP) generated for the COMET project, which includes pathways that are thought to be present in all or most Viridiplantae species including algae. All UPP pathways are automatically imported into databases regardless of Pathologic predictions.

Summary from MetaCyc:

General Background

 GDP-L-galactose is a nucleotide-sugar that is used as biosynthetic precursor of L-galactosyl residues in polysaccharides and oligosaccharides in plants [PMID 15134748, 14991405]. The L-galactosyl residues of cell wall polysaccharides, as well as those of glycoproteins only represent relatively minor components of those compounds, which helps explain the relative scarcity of information available concerning their biosynthesis. Importantly, GDP-L-galactose is also used in L-ascorbate biosynthesis I (L-galactose pathway) in plants. 

Enzymatic steps: The key enzyme for the conversion of GDP-D-mannose to GDP-L-galactose is the bifunctional GDP-D-mannose 3",5"-epimerase (GME) which catalyzes the reversible, dual epimerization of GDP-D-mannose into both GDP-L-galactose and GDP-L-gulose [PMID 12954627, 16413588].
